Galactose metabolism in Streptomyces violaceusniger

Class: Carbohydrate metabolism. Proteins placed by automatic annotation (unreviewed entries).

Member: galactokinase (EC 2.7.1.6). Genes: galK (SVIO_066580, A0A4D4L4M3)
  alpha-D-galactose + ATP = alpha-D-galactose 1-phosphate + ADP + H(+) [RHEA:13553]
Member: UDP-glucose--hexose-1-phosphate uridylyltransferase (EC 2.7.7.12). Genes: SVIO_066560 (A0A4D4LD72)
  alpha-D-galactose 1-phosphate + UDP-alpha-D-glucose = alpha-D-glucose 1-phosphate + UDP-alpha-D-galactose [RHEA:13989]
Member: UDP-glucose 4-epimerase (EC 5.1.3.2). Genes: SVIO_066570 (A0A4D4L6I6)
  UDP-alpha-D-glucose = UDP-alpha-D-galactose [RHEA:22168]
